Organism: Linum usitatissimum
Source: FlaxCyc enzyme list, placed on PMN pathways by enzyme name (computationally predicted pathway/genome database)

Steps:
1. 2 L-arginine + 3 NADPH + H+ + 4 dioxygen => 2 L-citrulline + 2 nitric oxide + 3 NADP+ + 4 H2O (EC 1.14.13.39)
   enzyme: nitric oxide synthase, encoded by LUS10035986.G, LUS10000122.G, LUS10031030.G, LUS10031736.G, LUS10035420.G, LUS10016692.G, LUS10031160.G
   follows step 3
2. L-aspartate + L-citrulline + ATP => H+ + L-arginino-succinate + diphosphate + AMP (EC 6.3.4.5)
   enzyme: argininosuccinate synthase, encoded by LUS10033978.G, LUS10030725.G, LUS10012800.G, LUS10013207.G
3. L-arginino-succinate => L-arginine + fumarate (EC 4.3.2.1)
   enzyme: argininosuccinate lyase, encoded by LUS10002606.G, LUS10032846.G

Genes (13): LUS10035986.G, LUS10000122.G, LUS10031030.G, LUS10031736.G, LUS10035420.G, LUS10016692.G, LUS10031160.G, LUS10033978.G, LUS10030725.G, LUS10012800.G, LUS10013207.G, LUS10002606.G, LUS10032846.G

This is the pathway nitric oxide biosynthesis II (mammals)

Identifier: PWY-4983
Synonyms: L-citrulline-NO cycle; L-citrulline-nitric oxide cycle
Pathway class: L-arginine Degradation; Nitric Oxide Biosynthesis; L-arginine Biosynthesis
Evidence in the reference record: computational

Summary (from the reference record of this pathway):
General background: The metabolism of L-arginine comprises various pathways that overlap and interconnect with each other such as the arginine biosynthesis II (acetyl cycle), urea cycle and the citrulline-nitric oxide cycle (this pathway). Nitric oxide (NO), the main product of this cycle, has been established for some time as a unique type of biological messenger in animal cells [PMID 17513437]. Moreover, also plants have been shown to produce NO in a variety of biochemical and chemical processes. NO has been reported to play an important role in signal transduction pathways and is included in such vital physiological responses as modulation of hormonal, wounding and defense responses, and regulation of cell death [PMID 11286923] [PMID 15231269]. About the pathway: The biosynthesis of NO in both plants and animals is primarily catalyzed by nitric oxide synthase (NOS). The debate whether or not NOS exists and operates in plants is ongoing. However, a nitric oxide synthase (AtNOS1) producing NO while converting L-arginine to citrulline has been identified and partially characterized in Arabidopsis thaliana [PMID 14526079]. Nevertheless, the controversies about the enzyme [PMID 17030145] demands further investigation to shed light on biosynthesis and regulation of NO production in plants. Argininosuccinate synthetase (ASS, EC 6.3.4.5) catalyses the condensation of citrulline and aspartate to form argininosuccinate, the immediate precursor of arginine. This enzyme has not yet been identified in Arabidopsis thaliana but the presence of argininosuccinate in Arabidopsis substantiates the existence of the reaction. The final step, the reversible conversion of argininosuccinate to arginate and fumarate catalyzed by the argininosuccinate lyase has been demonstrated in Arabidopsis; the enzyme was partially purified and characterized from Arabidopsis leaves [PMID 17651442]. This enzyme, together with argininosuccinate synthetase is also constituent of the arginine biosynthesis and the urea cycle indicating the complex regulation of these pathways in plants.
